Pathway: ranitidine pharmacodynamics pathway
Species: Chinchilla lanigera
Database: Rat Genome Database Pathway Ontology annotations
Description: The pathway of ranitidine-target interaction and of the biochemical or physiological responses to drug. The drug is a specific antagonist H2 receptor and it is used for the treatment of various acid disorders. Genetic variations can cause differences in the response of the organism to the drug.
Identifier: PW:0001845
Parent terms: is a ranitidine drug pathway
Evidence codes: ISO sequence orthology

Genes annotated directly: ISO from SMPDB (9):
Cckbr, Clic2, Atp4b, Chrm3, Hrh2, Slc26a3, Atp4a, Gast, Ca1
